Protein lipoylation via endogenous pathway in Prauserella muralis

Class: Protein modification. Proteins placed by automatic annotation (unreviewed entries).

Sub-pathway: protein N(6)-(lipoyl)lysine from octanoyl-[acyl-carrier-protein]
Step 1 of 2: lipoyl(octanoyl) transferase (EC 2.3.1.181). Genes: lipB (BAY60_12255, A0A2V4AZ21)
  octanoyl-[ACP] + L-lysyl-[protein] = N(6)-octanoyl-L-lysyl-[protein] + holo-[ACP] + H(+) [RHEA:17665]
Step 2 of 2: lipoyl synthase (EC 2.8.1.8). Genes: lipA (BAY60_12230, A0A2V4B257)
  [[Fe-S] cluster scaffold protein carrying a second [4Fe-4S](2+) cluster] + N(6)-octanoyl-L-lysyl-[protein] + 2 oxidized [2Fe-2S]-[ferredoxin] + 2 S-adenosyl-L-methionine + 4 H(+) = [[Fe-S] cluster scaffold protein] + N(6)-[(R)-dihydrolipoyl]-L-lysyl-[protein] + 4 Fe(3+) + 2 hydrogen sulfide + 2 5'-deoxyadenosine + 2 L-methionine + 2 reduced [2Fe-2S]-[ferredoxin] [RHEA:16585]
